Pathway: Chloroalkane and chloroalkene degradation - Pseudomonas ogarae SWRI108
KEGG pathway pza00625
Organism: Pseudomonas ogarae SWRI108 (Prokaryotes > Bacteria > other Gammaproteobacteria > Pseudomonas)
The steps and any description are KEGG's general ones. This genome's genes are matched to them by orthology.
Class: Metabolism > Xenobiotics biodegradation and metabolism

Reactions:
Formaldehyde => Formate. Formaldehyde + NAD+ + H2O <=> Formate + NADH + H+ (R00604, EC 1.2.1.46). Catalysed by glutathione-independent formaldehyde dehydrogenase: fdhA (HU749_027560).
2-Chloroethanol => Chloroacetaldehyde. 2-Chloroethanol + 2 Ferricytochrome c <=> Chloroacetaldehyde + 2 Ferrocytochrome c + 2 H+ (R05285, EC 1.1.2.8). Catalysed by alcohol dehydrogenase (cytochrome c): exaA (HU749_015395), HU749_015420.
Chloroacetaldehyde => Chloroacetic acid. Chloroacetaldehyde + NAD+ + H2O <=> Chloroacetic acid + NADH + H+ (R05286, EC 1.2.1.3). Catalysed by aldehyde dehydrogenase (NAD+): HU749_012075, HU749_013315, HU749_018670, HU749_019385.
Chloroacetic acid => Glycolate. Chloroacetic acid + H2O <=> Glycolate + Hydrochloric acid (R05287, EC 3.8.1.2). Catalysed by 2-haloacid dehalogenase: HU749_014855, HU749_018645.
trans-3-Chloro-2-propene-1-ol => trans-3-Chloroallyl aldehyde. trans-3-Chloro-2-propene-1-ol + NAD+ <=> trans-3-Chloroallyl aldehyde + NADH + H+ (R05233, EC 1.1.1.1). Catalysed by alcohol dehydrogenase: HU749_019465; S-(hydroxymethyl)glutathione dehydrogenase / alcohol dehydrogenase: HU749_006680, HU749_019290; alcohol dehydrogenase, propanol-preferring: HU749_014030; alcohol dehydrogenase: yiaY (HU749_008060).
trans-3-Chloroallyl aldehyde => trans-3-Chloroacrylic acid. trans-3-Chloroallyl aldehyde + H2O <=> trans-3-Chloroacrylic acid + 2 H+ (R05237, EC 1.2.1.3). Catalysed by aldehyde dehydrogenase (NAD+): HU749_012075, HU749_013315, HU749_018670, HU749_019385.
cis-3-Chloro-2-propene-1-ol => cis-3-Chloroallyl aldehyde. cis-3-Chloro-2-propene-1-ol + NAD+ <=> cis-3-Chloroallyl aldehyde + NADH + H+ (R05234, EC 1.1.1.1). Catalysed by alcohol dehydrogenase: HU749_019465; S-(hydroxymethyl)glutathione dehydrogenase / alcohol dehydrogenase: HU749_006680, HU749_019290; alcohol dehydrogenase, propanol-preferring: HU749_014030; alcohol dehydrogenase: yiaY.
cis-3-Chloroallyl aldehyde => cis-3-Chloroacrylic acid. cis-3-Chloroallyl aldehyde + H2O <=> cis-3-Chloroacrylic acid + 2 H+ (R05238, EC 1.2.1.3). Catalysed by aldehyde dehydrogenase (NAD+): HU749_012075, HU749_013315, HU749_018670, HU749_019385.
